Isopentenyl diphosphate biosynthesis via mevalonate pathway in Methanococcoides burtonii DSM 6242

Class: Isoprenoid biosynthesis. Proteins placed by automatic annotation (unreviewed entries).

Sub-pathway: isopentenyl diphosphate from (R)-mevalonate
Step 1 of 3: mevalonate kinase (EC 2.7.1.36). Genes: mvk (Mbur_2395, Q12TI0)
  (R)-mevalonate + ATP = (R)-5-phosphomevalonate + ADP + H(+) [RHEA:17065]
